One subsystem of EMBL GEMs Micromonospora chersina DSM 44151, a genome-scale metabolic model of Micromonospora chersina DSM 44151: 6 reactions and 5 genes.
The model file names no subsystems; reactions are grouped by the subsystem or pathway that their identifiers have in BiGG, VMH, KEGG or MetaCyc, so a group may be only a fragment of its pathway.

1. Lysine oxygenase, EC 1.13.12.2
   L-Lysine + O2 → CO2 + H+ + H2O + 5-Aminopentanamide  (cytosol)

2. APENTAMAH, EC 3.5.1.30
   H2O + 5-Aminopentanamide → 5-Aminopentanoate + Ammonia  (cytosol)
   Genes: WP_091320813.1

3. 5-aminopentanoate:2-oxoglutarate aminotransferase, EC 2.6.1.48
   2-Oxoglutarate + 5-Aminopentanoate ⇌ L-Glutamate + 5-Oxopentanoate  (cytosol)

4. Glutarate-semialdehyde:NAD+ oxidoreductase, EC 1.2.1.20
   H2O + Nicotinamide adenine dinucleotide + 5-Oxopentanoate → 2 H+ + Nicotinamide adenine dinucleotide - reduced + Glutarate  (cytosol)
   Genes: cspE or WP_091313568.1 or WP_091318789.1

5. Glutaryl-CoA synthetase, EC 6.2.1.6
   ATP + Coenzyme A + Glutarate → ADP + Phosphate + Glutaryl-CoA  (cytosol)

6. Glutaryl-CoA dehydrogenase (citosol), EC 1.3.99.7
   Flavin adenine dinucleotide oxidized + H+ + Glutaryl-CoA → Crotonoyl-CoA + CO2 + Flavin adenine dinucleotide reduced  (cytosol)
   Genes: WP_091314957.1

Subsystem: Lysine metabolism